Organism: Setaria italica
Source: MapMan bin assignment (PLAZA 5.0)

Genes assigned to this bin (1):
- Seita.9G233500

MapMan bin: RNA processing > pre-mRNA splicing > U2-type-intron-specific major spliceosome > U2 small nuclear ribonucleoprotein particle (snRNP) > splicing factor 3B complex > component SF3B4
Identifier: 16.2.1.2.4.4
Parent bin: RNA processing > pre-mRNA splicing > U2-type-intron-specific major spliceosome > U2 small nuclear ribonucleoprotein particle (snRNP) > splicing factor 3B complex
